L-methionine biosynthesis via de novo pathway in Pseudonocardia kunmingensis

Class: Amino-acid biosynthesis. Proteins placed by automatic annotation (unreviewed entries).

Sub-pathway: L-homoserine from L-aspartate
Step 1 of 3: aspartate kinase (EC 2.7.2.4). Genes: FB558_6735 (A0A543DAW6)
  L-aspartate + ATP = 4-phospho-L-aspartate + ADP [RHEA:23776]
Step 2 of 3: aspartate-semialdehyde dehydrogenase (EC 1.2.1.11). Genes: asd (FB558_6734, A0A543DAX6)
  L-aspartate 4-semialdehyde + phosphate + NADP(+) = 4-phospho-L-aspartate + NADPH + H(+) [RHEA:24284]
Step 3 of 3: homoserine dehydrogenase (EC 1.1.1.3). Genes: FB558_1789 (A0A543E086)
  L-homoserine + NAD(+) = L-aspartate 4-semialdehyde + NADH + H(+) [RHEA:15757]
  L-homoserine + NADP(+) = L-aspartate 4-semialdehyde + NADPH + H(+) [RHEA:15761]

Sub-pathway: L-methionine from L-homocysteine (MetH route)
Step 1 of 1: methionine synthase (EC 2.1.1.13). Genes: FB558_6916 (A0A543D3I3), FB558_4630 (A0A543DRW4)
  (6S)-5-methyl-5,6,7,8-tetrahydrofolate + L-homocysteine = (6S)-5,6,7,8-tetrahydrofolate + L-methionine [RHEA:11172]

Sub-pathway: O-acetyl-L-homoserine from L-homoserine
Step 1 of 1: homoserine O-acetyltransferase (EC 2.3.1.31). Genes: metXA (FB558_1195, A0A543DYM6)
  L-homoserine + acetyl-CoA = O-acetyl-L-homoserine + CoA [RHEA:13701]
